Peptidoglycan biosynthesis in Chelatococcus caeni

Class: Cell wall biogenesis. Proteins placed by automatic annotation (unreviewed entries).

Member: D-alanine--D-alanine ligase (EC 6.3.2.4). Genes: ddl (GGR16_002964, A0A840BY80)
  2 D-alanine + ATP = D-alanyl-D-alanine + ADP + phosphate + H(+) [RHEA:11224]
Member: UDP-N-acetylmuramate dehydrogenase (EC 1.3.1.98). Genes: murB (GGR16_002965, A0A840BWP6)
  UDP-N-acetyl-alpha-D-muramate + NADP(+) = UDP-N-acetyl-3-O-(1-carboxyvinyl)-alpha-D-glucosamine + NADPH + H(+) [RHEA:12248]
Member: glutamate racemase (EC 5.1.1.3). Genes: murI (GGR16_002826, A0A840C1C4)
  L-glutamate = D-glutamate [RHEA:12813]
Member: UDP-N-acetylmuramoyl-L-alanine--D-glutamate ligase (EC 6.3.2.9). Genes: murD (GGR16_002969, A0A840BX51)
  UDP-N-acetyl-alpha-D-muramoyl-L-alanine + D-glutamate + ATP = UDP-N-acetyl-alpha-D-muramoyl-L-alanyl-D-glutamate + ADP + phosphate + H(+) [RHEA:16429]
Member: UDP-N-acetylglucosamine 1-carboxyvinyltransferase (EC 2.5.1.7). Genes: murA (GGR16_003375, A0A840C3Y8), murA (GGR16_004403, A0A840C5S2)
  phosphoenolpyruvate + UDP-N-acetyl-alpha-D-glucosamine = UDP-N-acetyl-3-O-(1-carboxyvinyl)-alpha-D-glucosamine + phosphate [RHEA:18681]
Member: UDP-N-acetylmuramate--L-alanine ligase (EC 6.3.2.8). Genes: murC (GGR16_002966, A0A840C1S0)
  UDP-N-acetyl-alpha-D-muramate + L-alanine + ATP = UDP-N-acetyl-alpha-D-muramoyl-L-alanine + ADP + phosphate + H(+) [RHEA:23372]
Member: UDP-N-acetylmuramoyl-L-alanyl-D-glutamate--2,6-diaminopimelate ligase (EC 6.3.2.13). Genes: murE (GGR16_002972, A0A840C2R6)
  UDP-N-acetyl-alpha-D-muramoyl-L-alanyl-D-glutamate + meso-2,6-diaminopimelate + ATP = UDP-N-acetyl-alpha-D-muramoyl-L-alanyl-gamma-D-glutamyl-meso-2,6-diaminopimelate + ADP + phosphate + H(+) [RHEA:23676]
Member: peptidoglycan glycosyltransferase (EC 2.4.99.28). Genes: GGR16_000437 (A0A840BPN1), GGR16_001637 (A0A840BT67), mtgA (GGR16_001799, A0A840BUW3), GGR16_001875 (A0A840C1J6), GGR16_001343 (A0A840C1L1)
  [GlcNAc-(1->4)-Mur2Ac(oyl-L-Ala-gamma-D-Glu-L-Lys-D-Ala-D-Ala)](n)-di-trans,octa-cis-undecaprenyl diphosphate + beta-D-GlcNAc-(1->4)-Mur2Ac(oyl-L-Ala-gamma-D-Glu-L-Lys-D-Ala-D-Ala)-di-trans,octa-cis-undecaprenyl diphosphate = [GlcNAc-(1->4)-Mur2Ac(oyl-L-Ala-gamma-D-Glu-L-Lys-D-Ala-D-Ala)](n+1)-di-trans,octa-cis-undecaprenyl diphosphate + di-trans,octa-cis-undecaprenyl diphosphate + H(+) [RHEA:23708]
Member: UDP-N-acetylmuramoyl-tripeptide--D-alanyl-D-alanine ligase (EC 6.3.2.10). Genes: murF (GGR16_002971, A0A840C6B9)
  D-alanyl-D-alanine + UDP-N-acetyl-alpha-D-muramoyl-L-alanyl-gamma-D-glutamyl-meso-2,6-diaminopimelate + ATP = UDP-N-acetyl-alpha-D-muramoyl-L-alanyl-gamma-D-glutamyl-meso-2,6-diaminopimeloyl-D-alanyl-D-alanine + ADP + phosphate + H(+) [RHEA:28374]
Member: phospho-N-acetylmuramoyl-pentapeptide-transferase (EC 2.7.8.13). Genes: mraY (GGR16_002970, A0A840C4S8)
  UDP-N-acetyl-alpha-D-muramoyl-L-alanyl-gamma-D-glutamyl-meso-2,6-diaminopimeloyl-D-alanyl-D-alanine + di-trans,octa-cis-undecaprenyl phosphate = di-trans,octa-cis-undecaprenyl diphospho-N-acetyl-alpha-D-muramoyl-L-alanyl-D-glutamyl-meso-2,6-diaminopimeloyl-D-alanyl-D-alanine + UMP [RHEA:28386]
Member: undecaprenyldiphospho-muramoylpentapeptide beta-N-acetylglucosaminyltransferase (EC 2.4.1.227). Genes: murG (GGR16_002967, A0A840BZE1)
  di-trans,octa-cis-undecaprenyl diphospho-N-acetyl-alpha-D-muramoyl-L-alanyl-D-glutamyl-meso-2,6-diaminopimeloyl-D-alanyl-D-alanine + UDP-N-acetyl-alpha-D-glucosamine = di-trans,octa-cis-undecaprenyl diphospho-[N-acetyl-alpha-D-glucosaminyl-(1->4)]-N-acetyl-alpha-D-muramoyl-L-alanyl-D-glutamyl-meso-2,6-diaminopimeloyl-D-alanyl-D-alanine + UDP + H(+) [RHEA:31227]
Other members. Genes: GGR16_000627 (A0A840BQ74), GGR16_000216 (A0A840BQG3), GGR16_000440 (A0A840BRR7), GGR16_000540 (A0A840BRZ6), GGR16_000906 (A0A840BSB4), murJ (GGR16_001026, A0A840BSN8), GGR16_000870 (A0A840BSR5), GGR16_001420 (A0A840BU61), GGR16_000375 (A0A840BVI9), GGR16_001305 (A0A840BYC9), GGR16_001957 (A0A840BZR9), murJ (GGR16_001908, A0A840C014), GGR16_004191 (A0A840C0W6), GGR16_004666 (A0A840C188), GGR16_001946 (A0A840C3A8), GGR16_002166 (A0A840C3Z8), GGR16_005194 (A0A840C9T7), GGR16_005192 (A0A840CD07)
